L-homocysteine biosynthesis in Jiangella alkaliphila

Class: Amino-acid biosynthesis. Proteins placed by automatic annotation (unreviewed entries).

Sub-pathway: L-homocysteine from S-adenosyl-L-homocysteine
Step 1 of 1: adenosylhomocysteinase (EC 3.13.2.1). Genes: ahcY (SAMN04488563_6827, A0A1H2LYE4)
  S-adenosyl-L-homocysteine + H2O = L-homocysteine + adenosine [RHEA:21708]
